AGORA2 Bacteroides uniformis ERR2230119: Lipopolysaccharide biosynthesis
Organism: Bacteroides uniformis ERR2230119
30 reactions and 13 genes.

reaction | equation | compartment | EC | gene rule | PMID
KDOPSr: 3-deoxy-D-manno-octulosonic-acid 8-phosphate synthease, reversible | D-Arabinose 5-phosphate + H2O + Phosphoenolpyruvate ⇌ 3-Deoxy-D-manno-octulosonate 8-phosphate + phosphate | cytosol | 2.5.1.55 | ERR2230119.contigs.RAST.CDS.3797 | -
KDOPP: 3-deoxy-manno-octulosonate-8-phosphatase | H2O + 3-Deoxy-D-manno-octulosonate 8-phosphate → 3-Deoxy-D-manno-2-octulosonate + phosphate | cytosol | 3.1.3.45 | ERR2230119.contigs.RAST.CDS.1184 | -
KDOCT2: 3-deoxy-manno-octulosonate cytidylyltransferase | CTP + 3-Deoxy-D-manno-2-octulosonate → CMP-3-deoxy-D-manno-octulosonate + Diphosphate | cytosol | 2.7.7.38 | ERR2230119.contigs.RAST.CDS.1962 | -
CDOSKT: 3-deoxy-D-manno-octulosonic acid transferase | CMP-3-deoxy-D-manno-octulosonate + KDO-lipid IV(A) ⇌ CMP + H+ + KDO(2)-lipid IV(A) | cytosol | 2.4.99.13 | ERR2230119.contigs.RAST.CDS.455 | -
EDTXS1: Endotoxin Synthesis (lauroyl transferase) | Dodecanoyl-ACP (n-C12:0ACP) + KDO(2)-lipid IV(A) → acyl carrier protein + KDO(2)-lipid IV(A) with laurate | cytosol | 2.3.1.- | ERR2230119.contigs.RAST.CDS.1093 | -
EDTXS2: Endotoxin Synthesis (myristoyl transferase) | KDO(2)-lipid IV(A) with laurate + Myristoyl-ACP (n-C14:0ACP) → acyl carrier protein + KDO(2)-lipid (A) | cytosol | 2.3.1.- | - | -
HEPT1: heptosyltransferase I (LPS core synthesis) | ADP-L-glycero-D-manno-heptose + KDO(2)-lipid (A) → ADP + H+ + heptosyl-kdo2-lipidA | cytosol | 2.4.1.- | - | -
HEPT2: heptosyltransferase II (LPS core synthesis) | ADP-L-glycero-D-manno-heptose + heptosyl-kdo2-lipidA → ADP + H+ + heptosyl-heptosyl-kdo2-lipidA | cytosol | 2.4.1.- | ERR2230119.contigs.RAST.CDS.1782 | -
HEPK1: LPS heptose kinase I (LPS core synthesis) | ATP + heptosyl-heptosyl-kdo2-lipidA → ADP + H+ + phospho-heptosyl-heptosyl-kdo2-lipidA | cytosol | 2.7.1.166 | - | -
HEPT3: heptosyltransferase III (LPS core synthesis) | ADP-L-glycero-D-manno-heptose + phospho-heptosyl-heptosyl-kdo2-lipidA → ADP + H+ + heptosyl-phospho-heptosyl-heptosyl-kdo2-lipidA | cytosol | 2.4.1.- | - | -
HEPK2: LPS heptose kinase II (LPS core synthesis) | ATP + heptosyl-phospho-heptosyl-heptosyl-kdo2-lipidA → ADP + H+ + phospho-heptosyl-phospho-heptosyl-heptosyl-kdo2-lipidA | cytosol | 2.7.1.167 | - | -
MOAT3C: 3-deoxy-D-manno-octulosonic acid transferase III (LPS core biosynthesis) | CMP-3-deoxy-D-manno-octulosonate + phospho-heptosyl-phospho-heptosyl-heptosyl-kdo2-lipidA → CMP + H+ + kdo-phospho-heptosyl-phospho-heptosyl-heptosyl-kdo2-lipidA | cytosol | 2.4.99.12 | - | -
RHAT1: rhamnosyltransferase I (LPS core biosynthesis) | dTDP-L-rhamnose + kdo-phospho-heptosyl-phospho-heptosyl-heptosyl-kdo2-lipidA → dTDP + H+ + inner core oligosaccharide lipid A (E coli) | cytosol | 2.4.1.- | - | -
GLCTR1: glucosyltransferase I (LPS core synthesis) | inner core oligosaccharide lipid A (E coli) + UDPglucose → glucosyl-inner core oligosaccharide lipid A + H+ + UDP | cytosol | 2.4.1.- | - | -
GALT1: galactosyltransferase I (LPS core synthesis) | glucosyl-inner core oligosaccharide lipid A + UDPglucose → galactosyl-glucosyl-inner core oligosaccharide lipid A + H+ + UDP | cytosol | 2.4.1.- | - | -
GLCTR2: glucosyltransferase II (LPS core synthesis) | galactosyl-glucosyl-inner core oligosaccharide lipid A + UDPglucose → glucosyl-galactosyl-glucosyl-inner core oligosaccharide lipid A + H+ + UDP | cytosol | 2.4.1.- | - | -
GLCTR3: glucosyltransferase III (LPS core synthesis) | glucosyl-galactosyl-glucosyl-inner core oligosaccharide lipid A + UDPglucose → glucosyl-glucosyl-galactosyl-glucosyl-inner core oligosaccharide lipid A + H+ + UDP | cytosol | 2.4.1.- | - | -
HEPT4: heptosyltransferase IV (LPS core synthesis) | ADP-L-glycero-D-manno-heptose + glucosyl-glucosyl-galactosyl-glucosyl-inner core oligosaccharide lipid A → ADP + core oligosaccharide lipid A + H+ | cytosol | 2.4.1.56 | - | -
MOAT: 3-deoxy-D-manno-octulosonic acid transferase | CMP-3-deoxy-D-manno-octulosonate + 2,3,23-Tetrakis(beta-hydroxymyristoyl)-D-glucosaminyl-1,6-beta-D-glucosamine 1,4-bisphosphate → CMP + H+ + KDO-lipid IV(A) | cytosol | 2.4.99.12 | ERR2230119.contigs.RAST.CDS.455 | -
S7PIr: sedoheptulose 7-phosphate isomerase (reversible) | Sedoheptulose 7-phosphate ⇌ D-Glycero-D-manno-heptose 7-phosphate | cytosol | 5.3.1.- | - | -
GMHEPK: D-glycero-D-manno-heptose 7-phosphate kinase | ATP + D-Glycero-D-manno-heptose 7-phosphate → ADP + D-Glycero-D-manno-heptose 1,7-bisphosphate + H+ | cytosol | 2.7.1.167, 2.7.7.70 | - | -
GMHEPPA: D-glycero-D-manno-heptose 1,7-bisphosphate phosphatase | D-Glycero-D-manno-heptose 1,7-bisphosphate + H2O → D-Glycero-D-manno-heptose 1-phosphate + phosphate | cytosol | 3.1.3.82, 3.1.3.83 | ERR2230119.contigs.RAST.CDS.1780 | -
GMHEPAT: D-glycero-D-manno-hepose 1-phosphate adenyltransferase | ATP + D-Glycero-D-manno-heptose 1-phosphate + H+ → ADP-D-glycero-D-manno-heptose + Diphosphate | cytosol | 2.7.1.167, 2.7.7.70 | - | -
AGMHE: ADP-D-glycero-D-manno-heptose epimerase | ADP-D-glycero-D-manno-heptose → ADP-L-glycero-D-manno-heptose | cytosol | 5.1.3.20 | - | -
TDPDRRr: dTDP-4-dehydrorhamnose reductase, reversible | dTDP-4-dehydro-6-deoxy-L-mannose(2-) + H+ + NADPH ⇌ dTDP-L-rhamnose + NADP+ | cytosol | 1.1.1.133 | ERR2230119.contigs.RAST.CDS.1288 or ERR2230119.contigs.RAST.CDS.1942 | -
UHGADA: UDP-3-O-acetylglucosamine deacetylase | H2O + UDP-3-O-(3-hydroxytetradecanoyl)-N-acetylglucosamine → Acetate + UDP-3-O-(3-hydroxytetradecanoyl)-D-glucosamine | cytosol | 3.5.1.108 | - | -
U23GAAT: UDP-3-O-(3-hydroxymyristoyl)glucosamine acyltransferase | (R)-3-Hydroxytetradecanoyl-[acyl-carrier protein] + UDP-3-O-(3-hydroxytetradecanoyl)-D-glucosamine → acyl carrier protein + H+ + UDP-2,3-bis(3-hydroxytetradecanoyl)glucosamine | cytosol | 2.3.1.191 | ERR2230119.contigs.RAST.CDS.3662 | -
LPADSS: Lipid A disaccaride synthase | 2,3-Bis(3-hydroxytetradecanoyl)-beta-D-glucosaminyl 1-phosphate + UDP-2,3-bis(3-hydroxytetradecanoyl)glucosamine → H+ + Lipid A Disaccharide + UDP | cytosol | 2.4.1.182 | ERR2230119.contigs.RAST.CDS.981 | -
TDSK: Tetraacyldisaccharide 4kinase | ATP + Lipid A Disaccharide → ADP + H+ + 2,3,23-Tetrakis(beta-hydroxymyristoyl)-D-glucosaminyl-1,6-beta-D-glucosamine 1,4-bisphosphate | cytosol | 2.7.1.130 | ERR2230119.contigs.RAST.CDS.21 | -
USHD: UDP-sugar hydrolase | H2O + UDP-2,3-bis(3-hydroxytetradecanoyl)glucosamine → 2 H+ + 2,3-Bis(3-hydroxytetradecanoyl)-beta-D-glucosaminyl 1-phosphate + UMP | cytosol | 3.6.1.45 | ERR2230119.contigs.RAST.CDS.4237 | -